A KEGG organism pathway
Organism: Paenarthrobacter nicotinovorans (Prokaryotes > Bacteria > Actinomycetota > Paenarthrobacter)
Derived from the reference map by orthology, which does not show that the pathway is active here.
Only part of this genome's gene assignments is listed here.

[Reactions]
* (R)-2-Methylmalate <=> 2-Methylmaleate. (R)-2-Methylmalate <=> 2-Methylmaleate + H2O (R03896, EC 4.2.1.35). Catalysed by 3-isopropylmalate/(R)-2-methylmalate dehydratase large subunit: leuC (JMY29_11840); 3-isopropylmalate/(R)-2-methylmalate dehydratase small subunit: leuD (JMY29_11835).
* 2-Methylmaleate <=> D-erythro-3-Methylmalate. 2-Methylmaleate + H2O <=> D-erythro-3-Methylmalate (R03898, EC 4.2.1.35). Catalysed by 3-isopropylmalate/(R)-2-methylmalate dehydratase large subunit: leuC; 3-isopropylmalate/(R)-2-methylmalate dehydratase small subunit: leuD.
* Pyruvate => (S)-2-Acetolactate. (S)-2-Acetolactate + CO2 <=> 2 Pyruvate (R00226, EC 2.2.1.6). Catalysed by acetolactate synthase I/II/III large subunit: JMY29_17200; acetolactate synthase I/III small subunit: ilvN (JMY29_11950).
* Itaconate <=> Itaconyl-CoA. ATP + Itaconate + CoA <=> ADP + Orthophosphate + Itaconyl-CoA (R02404, EC 6.2.1.5). Catalysed by succinyl-CoA synthetase alpha subunit: sucD (JMY29_04830); succinyl-CoA synthetase beta subunit: sucC (JMY29_04825).

Name of this pathway: C5-Branched dibasic acid metabolism - Paenarthrobacter nicotinovorans
KEGG pathway pnv00660
Class: Metabolism > Carbohydrate metabolism
